Solute transport > carrier-mediated transport > MFS superfamily > organic anion transporter (OATP)
Selaginella moellendorffii, MapMan bin assignment (PLAZA 5.0)

Identifier: 24.2.2.12
Parent bin: Solute transport > carrier-mediated transport > MFS superfamily

Genes assigned to this bin (1):
- SMO364G0889
